Nicotinate and nicotinamide metabolism - Paenibacillus tianjinensis
KEGG pathway ptj00760
Organism: Paenibacillus tianjinensis (Prokaryotes > Bacteria > Bacilli > Paenibacillus)
Genes are placed on KEGG's reference pathway by orthology. The organism may not use every step.
Class: Metabolism > Metabolism of cofactors and vitamins

[NAD biosynthesis, aspartate => quinolinate => NAD (module M00115, complete in this genome)]
1) L-Aspartate => Iminoaspartate. L-Aspartate + Oxygen <=> Iminoaspartate + Hydrogen peroxide (R00481, EC 1.4.3.16). Catalysed by L-aspartate oxidase: nadB (JRJ22_00310).
2) Iminoaspartate => Quinolinate. Quinolinate + 2 H2O + Orthophosphate <=> Iminoaspartate + Glycerone phosphate (R04292, EC 2.5.1.72). Catalysed by quinolinate synthase: nadA (JRJ22_00305).
3) Quinolinate => Nicotinate D-ribonucleotide. Nicotinate D-ribonucleotide + Diphosphate + CO2 <=> Quinolinate + 5-Phospho-alpha-D-ribose 1-diphosphate (R03348, EC 2.4.2.19). Catalysed by nicotinate-nucleotide pyrophosphorylase (carboxylating): nadC (JRJ22_00315).
4) Nicotinate D-ribonucleotide <=> Deamino-NAD+. ATP + Nicotinate D-ribonucleotide <=> Diphosphate + Deamino-NAD+ (R03005, EC 2.7.7.1, 2.7.7.18). Catalysed by nicotinate-nucleotide adenylyltransferase: JRJ22_07065; HTH-type transcriptional regulator, transcriptional repressor of NAD biosynthesis genes: JRJ22_21015.
5) Deamino-NAD+ => NAD+. ATP + Deamino-NAD+ + Ammonia <=> AMP + Diphosphate + NAD+ (R00189, EC 6.3.1.5). Catalysed by NAD+ synthase: nadE (JRJ22_02305). Alternatively: ATP + Deamino-NAD+ + L-Glutamine + H2O <=> AMP + Diphosphate + NAD+ + L-Glutamate (R00257, EC 6.3.5.1). Catalysed by NAD+ synthase (glutamine-hydrolysing): JRJ22_20905.

[Further reactions]
- Nicotinate D-ribonucleotide <=> Nicotinate. Nicotinate D-ribonucleotide + Diphosphate + ADP + Orthophosphate <=> Nicotinate + 5-Phospho-alpha-D-ribose 1-diphosphate + ATP + H2O + H+ (R01724, EC 6.3.4.21). Catalysed by nicotinate phosphoribosyltransferase: JRJ22_15800.
- Nicotinate D-ribonucleotide => Nicotinate D-ribonucleoside. Nicotinate D-ribonucleotide + H2O <=> Nicotinate D-ribonucleoside + Orthophosphate (R03346, EC 3.1.3.5). Catalysed by 2',3'-cyclic-nucleotide 2'-phosphodiesterase / 3'-nucleotidase / 5'-nucleotidase: JRJ22_07915.
- Nicotinate D-ribonucleoside <=> Nicotinate. Nicotinate D-ribonucleoside + Orthophosphate <=> Nicotinate + alpha-D-Ribose 1-phosphate + H+ (R02295, EC 2.4.2.1). Catalysed by purine-nucleoside phosphorylase: JRJ22_20160, JRJ22_20165.
- Deamino-NAD+ => Nicotinate D-ribonucleotide. Deamino-NAD+ + H2O <=> AMP + Nicotinate D-ribonucleotide (R03004, EC 3.6.1.22). Catalysed by NAD+ diphosphatase: nudC (JRJ22_28210).
- NAD+ => Nicotinamide D-ribonucleotide. NAD+ + H2O <=> AMP + Nicotinamide D-ribonucleotide (R00103, EC 3.6.1.22). Catalysed by NAD+ diphosphatase: nudC.
- Nicotinamide D-ribonucleotide <=> NAD+. ATP + Nicotinamide D-ribonucleotide <=> Diphosphate + NAD+ (R00137, EC 2.7.7.1, 2.7.7.18). Catalysed by nicotinate-nucleotide adenylyltransferase: JRJ22_07065; HTH-type transcriptional regulator, transcriptional repressor of NAD biosynthesis genes: JRJ22_21015.
- NAD+ => NADP+. ATP + NAD+ <=> ADP + NADP+ (R00104, EC 2.7.1.23). Catalysed by NAD+ kinase: JRJ22_24450.
- NAD+ => Nicotinamide. NAD+ + Histone N6-acetyl-L-lysine + H2O <=> Nicotinamide + Histone-L-lysine + O-Acetyl-ADP-ribose + H+ (R10633, EC 2.3.1.286). Catalysed by NAD-dependent protein deacetylase/lipoamidase: JRJ22_07555.
- NAD+ => Nicotinamide. NAD+ + Protein N6-acetyl-L-lysine + H2O <=> Nicotinamide + Protein lysine + O-Acetyl-ADP-ribose + H+ (R10634, EC 2.3.1.286). Catalysed by NAD-dependent protein deacetylase/lipoamidase: JRJ22_07555.
- Nicotinamide D-ribonucleotide => Nicotinamide-beta-riboside. Nicotinamide D-ribonucleotide + H2O <=> Nicotinamide-beta-riboside + Orthophosphate (R02323, EC 3.1.3.5). Catalysed by 2',3'-cyclic-nucleotide 2'-phosphodiesterase / 3'-nucleotidase / 5'-nucleotidase: JRJ22_07915.
- Nicotinamide-beta-riboside <=> Nicotinamide. Nicotinamide-beta-riboside + Orthophosphate <=> Nicotinamide + alpha-D-Ribose 1-phosphate (R02294, EC 2.4.2.1). Catalysed by purine-nucleoside phosphorylase: JRJ22_20160, JRJ22_20165.
- Nicotinamide-beta-riboside => Nicotinamide D-ribonucleotide. ATP + Nicotinamide-beta-riboside <=> ADP + Nicotinamide D-ribonucleotide (R02324, EC 2.7.1.22). Catalysed by HTH-type transcriptional regulator, transcriptional repressor of NAD biosynthesis genes: JRJ22_21015.

[Modules complete in this genome]
- NAD biosynthesis, aspartate => quinolinate => NAD (M00115)
